Pathway: D-Amino acid metabolism - Ruminococcus torques
KEGG pathway rto00470
Organism: Ruminococcus torques (Prokaryotes > Bacteria > Clostridia > Mediterraneibacter)
The steps and any description are KEGG's general ones. This genome's genes are matched to them by orthology.
Class: Metabolism > Metabolism of other amino acids

[Reactions]
  L-Alanine <=> D-Alanine (R00401, EC 5.1.1.1). Catalysed by alanine racemase: RTO_21890.
  D-Alanine => D-Alanyl-D-alanine. ATP + 2 D-Alanine <=> ADP + Orthophosphate + D-Alanyl-D-alanine (R01150, EC 6.3.2.4). Catalysed by D-alanine-D-alanine ligase: RTO_06490.
  D-Glutamate => UDP-N-acetylmuramoyl-L-alanyl-D-glutamate. ATP + UDP-N-acetylmuramoyl-L-alanine + D-Glutamate <=> ADP + Orthophosphate + UDP-N-acetylmuramoyl-L-alanyl-D-glutamate (R02783, EC 6.3.2.9). Catalysed by UDP-N-acetylmuramoylalanine--D-glutamate ligase: RTO_16990.
  L-Glutamate <=> D-Glutamate (R00260, EC 5.1.1.3). Catalysed by glutamate racemase: RTO_23090.
  D-Cysteine => Pyruvate. D-Cysteine + H2O <=> Hydrogen sulfide + Ammonia + Pyruvate (R01874, EC 4.4.1.15). Catalysed by D-cysteine desulfhydrase: RTO_27220.
  LL-2,6-Diaminoheptanedioate <=> meso-2,6-Diaminoheptanedioate (R02735, EC 5.1.1.7). Catalysed by diaminopimelate epimerase: RTO_29490.
  meso-2,6-Diaminoheptanedioate => L-Lysine. meso-2,6-Diaminoheptanedioate <=> L-Lysine + CO2 (R00451, EC 4.1.1.20). Catalysed by diaminopimelate decarboxylase: RTO_17560.
